Pathway: Bacterial chemotaxis - Oleispira antarctica
KEGG pathway oai02030
Organism: Oleispira antarctica (Prokaryotes > Bacteria > other Gammaproteobacteria > Oleispira)
Derived from the reference map by orthology, which does not show that the pathway is active here.
Class: Cellular Processes > Cell motility

Interactions and regulation (reference wiring, genes placed by orthology):
- OLEAN_C12200 [cheA]/OLEAN_C12440 [cheA] activates OLEAN_C12190 [cheY]/OLEAN_C12420 [cheY]/OLEAN_C15840 [cheY], OLEAN_C12250 [cheB]/OLEAN_C12450 [cheB] and cheV/OLEAN_C16760 [cheV] by phosphorylation.
- OLEAN_C12250 [cheB]/OLEAN_C12450 [cheB] activates and inhibits OLEAN_C01760 [mcp] group (OLEAN_C01760 [mcp], OLEAN_C02130 [mcp], OLEAN_C18760 [mcp], OLEAN_C11730 [mcp], OLEAN_C12220 [mcp], OLEAN_C38160 [mcp], OLEAN_C32580 [mcp], OLEAN_C25470 [mcp], OLEAN_C25840 [mcp], OLEAN_C35310 [mcp], OLEAN_C35950 [mcp], OLEAN_C29740 [mcp]) and aer by demethylation.
- aer activates the complex of OLEAN_C12210 [cheW]/OLEAN_C12500 [cheW]/OLEAN_C12510 [cheW] + OLEAN_C12200 [cheA]/OLEAN_C12440 [cheA].
- OLEAN_C01760 [mcp] group activates the complex of OLEAN_C12210 [cheW]/OLEAN_C12500 [cheW]/OLEAN_C12510 [cheW] + OLEAN_C12200 [cheA]/OLEAN_C12440 [cheA].
- OLEAN_C12190 [cheY]/OLEAN_C12420 [cheY]/OLEAN_C15840 [cheY] acts indirectly on the complex of fliN + fliM + fliG/OLEAN_C05060 [fliG].
- OLEAN_C12190 [cheY]/OLEAN_C12420 [cheY]/OLEAN_C15840 [cheY] dissociates from OLEAN_C15830 [cheC].
- OLEAN_C15830 [cheC] binds cheD.
- cheD activates OLEAN_C01760 [mcp] group and aer.
- The complex of fliN + fliM + fliG/OLEAN_C05060 [fliG] acts indirectly on the complex of motA/pomA/OLEAN_C12460 [motA] + motB/pomB/OLEAN_C12470 [motB].
- cheR/OLEAN_C12230 [cheR] activates and inhibits OLEAN_C01760 [mcp] group and aer by methylation.
- cheZ inhibits OLEAN_C12190 [cheY]/OLEAN_C12420 [cheY]/OLEAN_C15840 [cheY] by dephosphorylation.
- fliN inhibits OLEAN_C12190 [cheY]/OLEAN_C12420 [cheY]/OLEAN_C15840 [cheY] by dephosphorylation.

Genes:
- OLEAN_C01760: Putative methyl-accepting chemotaxis sensory transducer [K03406]
- OLEAN_C02130: Methyl-accepting chemotaxis protein [K03406]
- OLEAN_C18760: Methyl-accepting chemotaxis protein [K03406]
- OLEAN_C11730: Methyl-accepting chemotaxis sensory transducer with Pas/Pac sensor [K03406]
- OLEAN_C12220: Methyl-accepting chemotaxis sensory transducer precursor [K03406]
- OLEAN_C38160: putative methyl-accepting chemotaxis sensory transducer [K03406]
- OLEAN_C32580: Chemotaxis methyl-accepting protein/Histidine kinase [K03406]
- OLEAN_C25470: Methyl-accepting chemotaxis protein [K03406]
- OLEAN_C25840: Chemotaxis methyl-accepting protein [K03406]
- OLEAN_C35310: Methyl-accepting chemotaxis protein [K03406]
- OLEAN_C35950: Chemotaxis methyl-accepting protein/Histidine kinase [K03406]
- OLEAN_C29740: Methyl-accepting chemotaxis transducer [K03406]
- aer (OLEAN_C12640): Aerotaxis receptor [K03776]
- OLEAN_C12200: CheA signal transduction histidine kinase [K03407; EC 2.7.13.3]
- OLEAN_C12440: putative sensor protein [K03407; EC 2.7.13.3]
- OLEAN_C12210: CheW-like protein [K03408]
- OLEAN_C12500: CheW-like protein [K03408]
- OLEAN_C12510: CheW-like protein [K03408]
- OLEAN_C12190: CheY-like receiver protein [K03413]
- OLEAN_C12420: CheY-like receiver protein [K03413]
- OLEAN_C15840: protein of CheY-like domain [K03413]
- OLEAN_C15830: putative response regulator [K03410]
- cheZ (OLEAN_C12430): Chemotaxis phosphatase [K03414]
- OLEAN_C12250: Chemotaxis-specific methylesterase [K03412; EC 3.1.1.61, 3.5.1.44]
- OLEAN_C12450: Response regulator receiver [K03412; EC 3.1.1.61, 3.5.1.44]
- OLEAN_C16760: Response regulator receiver, CheW-like and CheY-like domain [K03415]
- cheV (OLEAN_C11890): Putative chemotaxis protein CheV [K03415]
- cheD (OLEAN_C12240): CheD chemotaxis protein [K03411; EC 3.5.1.44]
- OLEAN_C12230: Methylase of chemotaxis methyl-accepting protein, CheR-type [K00575; EC 2.1.1.80]
- cheR (OLEAN_C11900): Methylase of chemotaxis methyl-accepting protein, CheR-type [K00575; EC 2.1.1.80]
- OLEAN_C05060: FliG-like protein [K02410]
- fliG (OLEAN_C12140): Flagellar motor switch protein G [K02410]
- fliM (OLEAN_C12310): Flagellar motor switch protein FliM [K02416]
- fliN (OLEAN_C12320): Flagellar motor switch protein FliN [K02417]
- motA (OLEAN_C05070): Flagellar MotA protein [K02556]
- OLEAN_C12460: Flagellar motor protein [K02556]
- motA (OLEAN_C35090): Flagellar motor protein MotA [K02556]
- pomA (OLEAN_C36090): Flagellar protein PomA, sodium-dependent motor [K02556]
- motB (OLEAN_C05080): Flagellar MotB protein [K02557]
- OLEAN_C12470: Flagellar motor protein of OmpA/MotB domain [K02557]
- motB (OLEAN_C35080): Flagellar motor protein MotB [K02557]
- pomB (OLEAN_C36100): Flagellar sodium-dependent motor protein PomB [K02557]
